# RNA processing > RNA 3'-end processing > mRNA polyadenylation > Cleavage and Polyadenylation Specificity Factor (CPSF) complex > phosphatase component Ssu72

Organism: Oryza sativa ssp. japonica
Source: MapMan bin assignment (PLAZA 5.0)

Genes assigned to this bin (1):
- LOC4351607 (uncharacterized LOC4351607)

Identifier: 16.3.1.2.10
Parent bin: RNA processing > RNA 3'-end processing > mRNA polyadenylation > Cleavage and Polyadenylation Specificity Factor (CPSF) complex
